Carotenoid biosynthesis - Natronorubrum daqingense
KEGG pathway hda00906
Organism: Natronorubrum daqingense (Prokaryotes > Archaea > Methanobacteriota > Natronorubrum)
The steps and any description are KEGG's general ones. This genome's genes are matched to them by orthology.
Class: Metabolism > Metabolism of terpenoids and polyketides

Bacterioruberin biosynthesis, archaea, lycopene => bacterioruberin (module M01041, complete in this genome)
1) Lycopene => Dihydroisopentenyldehydrorhodopin. Dimethylallyl diphosphate + Lycopene + H2O <=> Dihydroisopentenyldehydrorhodopin + Diphosphate (R12285, EC 2.5.1.150). Catalysed by lycopene elongase/hydratase (dihydrobisanhydrobacterioruberin-forming): BB347_07030, BB347_09720.
2) Dihydroisopentenyldehydrorhodopin => Isopentenyldehydrorhodopin. Dihydroisopentenyldehydrorhodopin + Acceptor <=> Isopentenyldehydrorhodopin + Reduced acceptor (R12708, EC 1.3.99.37). Catalysed by 1-hydroxy-2-isopentenylcarotenoid 3,4-desaturase: BB347_07035, BB347_09725.
3) Isopentenyldehydrorhodopin => Dihydrobisanhydrobacterioruberin. Dimethylallyl diphosphate + Isopentenyldehydrorhodopin + H2O <=> Dihydrobisanhydrobacterioruberin + Diphosphate (R12286, EC 2.5.1.150). Catalysed by lycopene elongase/hydratase (dihydrobisanhydrobacterioruberin-forming): BB347_07030, BB347_09720.
4) Dihydrobisanhydrobacterioruberin => Bisanhydrobacterioruberin. Dihydrobisanhydrobacterioruberin + Acceptor <=> Bisanhydrobacterioruberin + Reduced acceptor (R12709, EC 1.3.99.37). Catalysed by 1-hydroxy-2-isopentenylcarotenoid 3,4-desaturase: BB347_07035, BB347_09725.
5) Bisanhydrobacterioruberin => Monoanhydrobacterioruberin. Monoanhydrobacterioruberin <=> Bisanhydrobacterioruberin + H2O (R12712, EC 4.2.1.161). Catalysed by bisanhydrobacterioruberin hydratase: BB347_09715.
6) Monoanhydrobacterioruberin => Bacterioruberin. Bacterioruberin <=> Monoanhydrobacterioruberin + H2O (R12711, EC 4.2.1.161). Catalysed by bisanhydrobacterioruberin hydratase: BB347_09715.

Further reactions
  Geranylgeranyl diphosphate => Prephytoene diphosphate. 2 Geranylgeranyl diphosphate <=> Diphosphate + Prephytoene diphosphate (R02065, EC 2.5.1.32). Catalysed by 15-cis-phytoene synthase: BB347_07040, BB347_09695.
  Prephytoene diphosphate => 15-cis-Phytoene. Prephytoene diphosphate <=> Diphosphate + 15-cis-Phytoene (R04218, EC 2.5.1.32). Catalysed by 15-cis-phytoene synthase: BB347_07040, BB347_09695.
  Prephytoene diphosphate => 15-cis-Phytoene. Prephytoene diphosphate <=> all-trans-Phytoene + Diphosphate (R07270, EC 2.5.1.32). Catalysed by 15-cis-phytoene synthase: BB347_07040, BB347_09695.

Modules complete in this genome
  Bacterioruberin biosynthesis, archaea, lycopene => bacterioruberin (M01041)
